Myo-inositol biosynthesis in Talaromyces stipitatus ATCC 10500

Class: Polyol metabolism. Proteins placed by automatic annotation (unreviewed entries).

Sub-pathway: myo-inositol from D-glucose 6-phosphate
Step 1 of 2: inositol-3-phosphate synthase (EC 5.5.1.4). Genes: TSTA_081030 (B8LZT8), TSTA_030330 (B8M5G0)
  D-glucose 6-phosphate = 1D-myo-inositol 3-phosphate [RHEA:10716]
Step 2 of 2: inositol-phosphate phosphatase (EC 3.1.3.25). Genes: TSTA_086850 (B8M0R9), TSTA_104130 (B8MNV4)
  a myo-inositol phosphate + H2O = myo-inositol + phosphate [RHEA:24056]
